Organism: Photobacterium sanctipauli. Proteins placed by automatic annotation (unreviewed entries).

Sub-pathway: CTP from cytidine
Step 1 of 3: uridine/cytidine kinase (EC 2.7.1.48). Genes: udk (C9I98_17230, A0A2T3NQE0)
  cytidine + ATP = CMP + ADP + H(+) [RHEA:24674]
  uridine + ATP = UMP + ADP + H(+) [RHEA:16825]

Pathway: CTP biosynthesis via salvage pathway (pyrimidine metabolism) in Photobacterium sanctipauli.
